phaeogem Pleurocladia lacustris: D-galactose degradation I (Leloir pathway)
Organism: Pleurocladia lacustris
4 reactions and 21 genes.

1. D-galactose 1-epimerase (ALDOSE1EPIM-RXN)
   β-D-galactopyranose <-> α-D-galactopyranose  (cytosol)
   Genes: (P_lacustris_contig359_9414_1) or (P_lacustris_contig202_5850_1) or (P_lacustris_contig57_12160_1)

2. ATP:D-galactose 1-phosphotransferase (GALACTOKIN-RXN)
   α-D-galactopyranose + ATP <-> H+ + α-D-galactose 1-phosphate + ADP  (cytosol)
   Genes: (P_lacustris_contig141_2861_1) or (P_lacustris_contig554_11969_1) or (P_lacustris_contig2299_6843_1 and P_lacustris_contig528_11670_1 and P_lacustris_contig457_10763_1) or (P_lacustris_contig1762_4692_1) or (P_lacustris_contig173_4559_1) or (P_lacustris_contig1425_2963_1 and P_lacustris_contig1762_4692_1)

3. alpha-D-Glucose 1-phosphate 1,6-phosphomutase (PHOSPHOGLUCMUT-RXN)
   α-D-glucopyranose 1-phosphate <-> D-glucopyranose 6-phosphate  (cytosol)
   Genes: (P_lacustris_contig709_13712_1) or (P_lacustris_contig985_16152_1) or (P_lacustris_contig299_8478_1) or (P_lacustris_contig2253_6708_1) or (P_lacustris_contig827_14810_1) or (P_lacustris_contig1359_2534_1) or (P_lacustris_contig955_15928_1) or (P_lacustris_contig955_15928_1 and P_lacustris_contig955_15926_1) or (P_lacustris_contig955_15926_1)

4. UDPglucose 4-epimerase (UDPGLUCEPIM-RXN)
   UDP-α-D-glucose <-> UDP-α-D-galactose  (cytosol)
   Genes: (P_lacustris_contig170_4426_1) or (P_lacustris_contig338_9103_1) or (P_lacustris_contig57_12160_1)